Propanoyl-CoA degradation in Mycolicibacterium pulveris

Class: Metabolic intermediate metabolism. Proteins placed by automatic annotation (unreviewed entries).

Sub-pathway: succinyl-CoA from propanoyl-CoA
Step 3 of 3: methylmalonyl-CoA mutase (EC 5.4.99.2). Genes: mutA (MPUL_50650, A0A7I7URC2)
  (R)-methylmalonyl-CoA = succinyl-CoA [RHEA:22888]
